Organism: Spirodela polyrhiza
Source: SpirodelaCyc enzyme list, placed on PMN pathways by enzyme name (computationally predicted pathway/genome database)

Steps:
1. glycerol [out] => glycerol [in] (location: inner membrane (sensu Gram-negative Bacteria))
   no enzyme is linked to this step in the database
2. glycerol + ATP => H+ + sn-glycerol 3-phosphate + ADP (EC 2.7.1.30)
   enzyme: glycerol kinase, encoded by SPIPO0G0074700
3. an electron-transfer quinone + sn-glycerol 3-phosphate [in] => an electron-transfer quinol + glycerone phosphate [in] (EC 1.1.5.3; location: inner membrane (sensu Gram-negative Bacteria))
   no enzyme is linked to this step in the database

Genes (1): SPIPO0G0074700

This is the pathway glycerol degradation I

Identifier: PWY-4261
Pathway class: Glycerol Degradation
Linked pathways: glycerone phosphate -> gluconeogenesis I -> Glycolysis
Evidence in the reference record: experimental

Summary (from the reference record of this pathway):
In higher plants, the primary seed storage reserve is triacylglycerol. During seed germination, triacylglycerol is broken down to fatty acids and glycerol. Fatty acids are converted to sucrose via glyoxylate cycle to support seedling growth. Radio tracer experiments have also demonstrated that glycerol can be converted to sucrose as well. The contribution of carbon stored as glycerol is relatively small, being estimated of 5% of the total carbon. Two possible routes of glycerol catabolism have been proposed. In the first pathway, glycerol is phosphorylated to glycerol-3-phosphate by glycerol kinase, and then converted to dihydroxyacetone phosphate by glycerol-3-phosphate dehydrogenase. In the second pathway, glycerol is coverted to dihydroxyacetone by NAD-dependent glycerol dehydrogenase, and then phosphorylated to dihydroxyacetone phosphate by dihydroxyacetone kinase. The assertion of the first pathway, not the second pathway, in plants is supported by the following evidence: glycerol kinase and glycerol-3-phosphate dehydrogenase activities are detected in germinating seeds, whereas NAD-dependent glycerol dehydrogenase activity is not; the highest expression of the glycerol kinase and the FAD-dependent glycerol-3-phosphate dehydrogenase genes are detected during seed germination; the glycerol kinase mutant, gli1, of Arabidopsis is disrupted in glycerol catabolism and accumulates glycerol. It is worth noting that, in addition to the mitochondrial FAD-dependent glycerol-3-phosphate dehydrogenase, plants also have cytosolic and plastidial NAD-dependent glycerol-3-phosphate dehydrogenase that can convert glycerol-3-phosphate to dihydroxyacetone phosphate. But the NAD-dependent glycerol-3-phosphate dehydrogenase is unlikely to be involved in glycerol degradation since the equilibrium constant favors the synthesis of glycerol-3-phosphate. The product of glycerol degradation, dihydroxyacetone phosphate, can be converted to sugars via gluconeogenesis.
